A KEGG organism pathway
Organism: Canis lupus familiaris (dog) (Eukaryotes > Animals > Mammals > Carnivora)
The steps and any description are KEGG's general ones. This genome's genes are matched to them by orthology.

## Reaction sequence 1
Step 1: [Protein]-L-serine => (Xyl)1 (Ser)1. UDP-D-xylose + [Protein]-L-serine <=> UDP + G00154 (R05925, EC 2.4.2.26). Catalysed by protein xylosyltransferase: XYLT2 (493990), XYLT1 (494008).
Step 2: (Xyl)1 (Ser)1 => (Gal)1 (Xyl)1 (Ser)1. UDP-D-galactose + G00154 <=> UDP + G00155 (R05926, EC 2.4.1.133). Catalysed by xylosylprotein 4-beta-galactosyltransferase: B4GALT7 (481445).
Step 3: (Gal)1 (Xyl)1 (Ser)1 => (Gal)2 (Xyl)1 (Ser)1. UDP-D-galactose + G00155 <=> UDP + G00156 (R05927, EC 2.4.1.134). Catalysed by galactosylxylosylprotein 3-beta-galactosyltransferase: B3GALT6 (664717).
Step 4: (Gal)2 (Xyl)1 (Ser)1 => (Gal)2 (GlcA)1 (Xyl)1 (Ser)1. UDP-D-glucuronate + G00156 <=> UDP + G00157 (R05928, EC 2.4.1.135). Catalysed by galactosylgalactosylxylosylprotein 3-beta-glucuronosyltransferase 3: B3GAT3 (483785).

## Reaction sequence 2
Step 1: (Gal)2 (GlcA)1 (Xyl)1 (Ser)1 => (Gal)2 (GlcA)1 (GlcNAc)1 (Xyl)1 (Ser)1. UDP-N-acetyl-D-glucosamine + G00157 <=> UDP + G00162 (R05930, EC 2.4.1.223). Catalysed by alpha-1,4-N-acetylglucosaminyltransferase EXTL2: EXTL2 (479925); alpha-1,4-N-acetylglucosaminyltransferase EXTL3: EXTL3 (486091).
Step 2: (Gal)2 (GlcA)1 (GlcNAc)1 (Xyl)1 (Ser)1 => (Gal)2 (GlcA)2 (GlcNAc)1 (Xyl)1 (Ser)1. UDP-D-glucuronate + G00162 <=> UDP + G00163 (R05935, EC 2.4.1.225). Catalysed by glucuronyl/N-acetylglucosaminyl transferase EXT1: EXT1 (482024); glucuronyl/N-acetylglucosaminyl transferase EXT2: EXT2 (475989).
Step 3: (Gal)2 (GlcA)2 (GlcNAc)1 (Xyl)1 (Ser)1 => (Gal)2 (GlcA)2 (GlcNAc)2 (Xyl)1 (Ser)1. UDP-N-acetyl-D-glucosamine + G00163 <=> UDP + G00164 (R05936, EC 2.4.1.224). Catalysed by alpha-1,4-N-acetylglucosaminyltransferase EXTL1: EXTL1 (487363); alpha-1,4-N-acetylglucosaminyltransferase EXTL3: EXTL3.

## Further reactions
G00164 + UDP-D-glucuronate <=> G00165 + UDP (R10138, EC 2.4.1.225). Catalysed by glucuronyl/N-acetylglucosaminyl transferase EXT1: EXT1; glucuronyl/N-acetylglucosaminyl transferase EXT2: EXT2.
G00165 + UDP-N-acetyl-D-glucosamine <=> G13062 + UDP (R10139, EC 2.4.1.224). Catalysed by glucuronyl/N-acetylglucosaminyl transferase EXT1: EXT1; glucuronyl/N-acetylglucosaminyl transferase EXT2: EXT2.

## Other genes on the map
HS3ST1 (403672): heparan sulfate glucosamine 3-O-sulfotransferase 1 [K01024; EC 2.8.2.23]
GLCE (487622): D-glucuronyl C5-epimerase isoform X1 [K01793; EC 5.1.3.17]
HS2ST1 (479963): heparan sulfate 2-O-sulfotransferase 1 isoform X1 [K02513; EC 2.8.2.-]
HS6ST1 (100688113): heparan-sulfate 6-O-sulfotransferase 1 [K02514; EC 2.8.2.-]
NDST1 (489185): bifunctional heparan sulfate N-deacetylase/N-sulfotransferase 1 [K02576; EC 3.5.1.-, 2.8.2.8]
NDST2 (100856320): bifunctional heparan sulfate N-deacetylase/N-sulfotransferase 2 isoform X1 [K02577; EC 3.5.1.-, 2.8.2.8]
NDST3 (487918): bifunctional heparan sulfate N-deacetylase/N-sulfotransferase 3 isoform X1 [K02578; EC 3.5.1.-, 2.8.2.8]
NDST4 (487911): bifunctional heparan sulfate N-deacetylase/N-sulfotransferase 4 [K02579; EC 3.5.1.-, 2.8.2.8]
HS3ST2 (489975): heparan sulfate glucosamine 3-O-sulfotransferase 2 [K07808; EC 2.8.2.29]
HS3ST3A1 (489512): heparan sulfate glucosamine 3-O-sulfotransferase 3A1 [K07809; EC 2.8.2.30]
489516: heparan sulfate glucosamine 3-O-sulfotransferase 3B1 [K07809; EC 2.8.2.30]
HS6ST2 (492142): heparan-sulfate 6-O-sulfotransferase 2 isoform X10 [K08102; EC 2.8.2.-]
HS6ST3 (485526): LOW QUALITY PROTEIN: heparan-sulfate 6-O-sulfotransferase 3 [K08103; EC 2.8.2.-]
HS3ST5 (481968): heparan sulfate glucosamine 3-O-sulfotransferase 5 [K08104; EC 2.8.2.23]

Name of this pathway: Glycosaminoglycan biosynthesis - heparan sulfate / heparin - Canis lupus familiaris (dog)
KEGG pathway cfa00534
Class: Metabolism > Glycan biosynthesis and metabolism

Heparan sulfate (HS) and heparin (Hep) are glycosaminoglycans with repeating disaccharide units that consist of alternating residues of alpha-D-glucosamine (GlcN) and uronic acid, the latter being either beta-D-glucuronic acid (GlcA) or alpha-L-iduronic acid (IdoA). In these sugar residues, sulfation modification may be performed at various positions. Structural studies show that Hep possesses a higher degree of sulfation than HS. The biosynthesis of HS/Hep occurs with the addition of the first GlcNAc residue by EXTL3 glycosyltransferase after completion of tetrasaccharide linkage region attached to serine residue of a core protein. The chain polymeraization is then catalyzed by EXT1 and EXT2 transferases. As the chain polymerizes, HS/Hep undergoes a series of modification reactions including N-deacetylation, N-sulfation, epimerization, and subsequently O-sulfation. As final products of biosynthesis, HS is present in the form of hepran sulfate proteoglycan (HSPG) whereas Hep exists as a sugar chain without a core protein. The proteoglycan families with HS, as well as CS (chondroitin sulfate), DS (dermatan sulfate), and KS (keratan sulfate), are composed of two main types depending on the subcellular locations: cell membrane and extracellular matrix. HS/Hep has been shown to bind to a variety of molecules, such as growth factors, chemokines, morphogens, and extracellular matrix components.

## Modules complete in this genome
Glycosaminoglycan biosynthesis, linkage tetrasaccharide (M00057)
Glycosaminoglycan biosynthesis, heparan sulfate backbone (M00059)
